Organism: Campylorhamphus procurvoides. Proteins placed by automatic annotation (unreviewed entries).

Sub-pathway: L-asparagine from L-aspartate (L-Gln route)
Step 1 of 1: asparagine synthase (glutamine-hydrolyzing) (EC 6.3.5.4). Genes: Asns (CAMPRO_R08154, A0A851MRI2)
  L-aspartate + L-glutamine + ATP + H2O = L-asparagine + L-glutamate + AMP + diphosphate + H(+) [RHEA:12228]

Pathway: L-asparagine biosynthesis (amino-acid biosynthesis) in Campylorhamphus procurvoides.
